# Phenylalanine metabolism - Ralstonia insidiosa
KEGG pathway rin00360
Organism: Ralstonia insidiosa (Prokaryotes > Bacteria > Betaproteobacteria > Ralstonia)
Projected from a reference pathway through KEGG orthologs, so not all of it need apply to this organism.
Class: Metabolism > Amino acid metabolism

[Phenylacetate degradation, phenylaxetate => acetyl-CoA/succinyl-CoA (module M00878, partly present)]
1. Phenylacetic acid => Phenylacetyl-CoA. ATP + Phenylacetic acid + CoA <=> AMP + Diphosphate + Phenylacetyl-CoA (R02539, EC 6.2.1.30). Catalysed by phenylacetate-CoA ligase: paaF (ACS15_3182).
2. Phenylacetyl-CoA => 2-(1,2-Epoxy-1,2-dihydrophenyl)acetyl-CoA. Phenylacetyl-CoA + Oxygen + NADPH + H+ <=> 2-(1,2-Epoxy-1,2-dihydrophenyl)acetyl-CoA + H2O + NADP+ (R09838, EC 1.14.13.149). Catalysed by ring-1,2-phenylacetyl-CoA epoxidase subunit PaaA: ACS15_4885; ring-1,2-phenylacetyl-CoA epoxidase subunit PaaB: ACS15_4884; ring-1,2-phenylacetyl-CoA epoxidase subunit PaaC: ACS15_4883; ring-1,2-phenylacetyl-CoA epoxidase subunit PaaD: paaJ (ACS15_4882); ring-1,2-phenylacetyl-CoA epoxidase subunit PaaE: ACS15_4881.
3. 2-(1,2-Epoxy-1,2-dihydrophenyl)acetyl-CoA <=> 2-Oxepin-2(3H)-ylideneacetyl-CoA (R09837, EC 5.3.3.18). Catalysed by 2-(1,2-epoxy-1,2-dihydrophenyl)acetyl-CoA isomerase: paaB (ACS15_3180).
4. 2-Oxepin-2(3H)-ylideneacetyl-CoA => 3-Oxo-5,6-dehydrosuberyl-CoA semialdehyde. Reaction R09836. No gene is listed for this step.
5. 3-Oxo-5,6-dehydrosuberyl-CoA semialdehyde => 3-Oxo-5,6-dehydrosuberyl-CoA. Reaction R09820. No gene is listed for this step.
6. 3-Oxo-5,6-dehydrosuberyl-CoA => 5-Carboxy-2-pentenoyl-CoA. 3-Oxo-5,6-dehydrosuberyl-CoA + CoA <=> 5-Carboxy-2-pentenoyl-CoA + Acetyl-CoA (R09839, EC 2.3.1.223). Catalysed by 2-(1,2-epoxy-1,2-dihydrophenyl)acetyl-CoA isomerase: paaB.
7. 5-Carboxy-2-pentenoyl-CoA => (3S)-3-Hydroxyadipyl-CoA. 5-Carboxy-2-pentenoyl-CoA + H2O <=> (3S)-3-Hydroxyadipyl-CoA (R06942, EC 4.2.1.17). Catalysed by enoyl-CoA hydratase: ACS15_3179.
8. (3S)-3-Hydroxyadipyl-CoA => 3-Oxoadipyl-CoA. (3S)-3-Hydroxyadipyl-CoA + NAD+ <=> 3-Oxoadipyl-CoA + NADH + H+ (R06941, EC 1.1.1.157). Catalysed by 3-hydroxybutyryl-CoA dehydrogenase: ACS15_0148, ACS15_1152.
9. 3-Oxoadipyl-CoA => Succinyl-CoA. Reaction R00829. No gene is listed for this step.

[Further reactions]
  trans-3-Hydroxycinnamate => trans-2,3-Dihydroxycinnamate. trans-3-Hydroxycinnamate + Oxygen + NADH + H+ <=> trans-2,3-Dihydroxycinnamate + H2O + NAD+ (R06787, EC 1.14.13.127). Catalysed by 3-(3-hydroxy-phenyl)propionate hydroxylase: ACS15_1388, ACS15_4654.
  2-Hydroxy-2,4-pentadienoate => 4-Hydroxy-2-oxopentanoate. 2-Hydroxy-2,4-pentadienoate + H2O <=> 4-Hydroxy-2-oxopentanoate (R02601, EC 4.2.1.80). Catalysed by 2-keto-4-pentenoate hydratase: amnF (ACS15_4685).
  4-Hydroxy-2-oxopentanoate => Acetaldehyde. Acetaldehyde + Pyruvate <=> 4-Hydroxy-2-oxopentanoate (R00750, EC 4.1.3.39). Catalysed by 4-hydroxy 2-oxovalerate aldolase: ACS15_4683.
  Acetaldehyde <=> Acetyl-CoA. Acetaldehyde + CoA + NAD+ <=> Acetyl-CoA + NADH + H+ (R00228, EC 1.2.1.10). Catalysed by acetaldehyde dehydrogenase: ACS15_4684.
  3-(3-Hydroxyphenyl)propanoic acid => 3-(2,3-Dihydroxyphenyl)propanoate. 3-(3-Hydroxyphenyl)propanoic acid + Oxygen + NADH + H+ <=> 3-(2,3-Dihydroxyphenyl)propanoate + H2O + NAD+ (R06786, EC 1.14.13.127). Catalysed by 3-(3-hydroxy-phenyl)propionate hydroxylase: ACS15_1388, ACS15_4654.
  Phenylacetyl-CoA => Phenylacetic acid. Phenylacetyl-CoA + H2O <=> Phenylacetic acid + CoA (R09840, EC 3.1.2.-). Catalysed by acyl-CoA thioesterase: paaD (ACS15_3181).
  Phenylpyruvate <=> L-Phenylalanine. L-Phenylalanine + 2-Oxoglutarate <=> Phenylpyruvate + L-Glutamate (R00694, EC 2.6.1.1, 2.6.1.57, 2.6.1.9). Catalysed by aspartate aminotransferase: ACS15_0697, ACS15_5776; aspartate aminotransferase: ACS15_0804; histidinol-phosphate aminotransferase: ACS15_2503, ACS15_3310, ACS15_3468; aromatic-amino-acid transaminase: ACS15_2391, ACS15_4327.
  D-Phenylalanine => Phenylpyruvate. D-Phenylalanine + H2O + Quinone <=> Phenylpyruvate + Ammonia + Hydroquinone (R01374, EC 1.4.5.1). Catalysed by D-amino-acid dehydrogenase: ACS15_0673, ACS15_0905, ACS15_2479, ACS15_4262.
  Phenylpyruvate => 2-Hydroxyphenylacetate. Phenylpyruvate + Oxygen <=> 2-Hydroxyphenylacetate + CO2 (R01372, EC 1.13.11.27). Catalysed by 4-hydroxyphenylpyruvate dioxygenase: hppD (ACS15_3489), ACS15_4245.
  D-Phenylalanine <=> Phenylpyruvate. D-Phenylalanine + 2-Oxoglutarate <=> Phenylpyruvate + D-Glutamate (R01582, EC 2.6.1.21). Catalysed by D-alanine transaminase: ACS15_4646.
  2-Phenylacetamide => Phenylacetic acid. 2-Phenylacetamide + H2O <=> Phenylacetic acid + Ammonia (R02540, EC 3.5.1.4). Catalysed by amidase: ACS15_1711.
  L-Phenylalanine => 2-Phenylacetamide. L-Phenylalanine + Oxygen <=> 2-Phenylacetamide + CO2 (R00698, EC 1.11.1.21). Catalysed by catalase-peroxidase: katG (ACS15_2934).
  L-Phenylalanine => L-Tyrosine. Tetrahydrobiopterin + L-Phenylalanine + Oxygen <=> Dihydrobiopterin + L-Tyrosine + H2O (R01795, EC 1.14.16.1). Catalysed by phenylalanine-4-hydroxylase: phhA (ACS15_3658).
